Organism: Sphingobacterium haloxyli. Proteins placed by automatic annotation (unreviewed entries).

Sub-pathway: pyridoxine 5'-phosphate from D-erythrose 4-phosphate
Step 3 of 5: phosphoserine transaminase (EC 2.6.1.52). Genes: serC (C5745_08865, A0A2S9J4H1)
  4-(phosphooxy)-L-threonine + 2-oxoglutarate = (R)-3-hydroxy-2-oxo-4-phosphooxybutanoate + L-glutamate [RHEA:16573]
  O-phospho-L-serine + 2-oxoglutarate = 3-phosphooxypyruvate + L-glutamate [RHEA:14329]
Step 5 of 5: pyridoxine 5'-phosphate synthase (EC 2.6.99.2). Genes: pdxJ (C5745_12950, A0A2S9J2K8)
  3-amino-2-oxopropyl phosphate + 1-deoxy-D-xylulose 5-phosphate = pyridoxine 5'-phosphate + phosphate + 2 H2O + H(+) [RHEA:15265]

Pathway: pyridoxine 5'-phosphate biosynthesis (cofactor biosynthesis) in Sphingobacterium haloxyli.
